Protein biosynthesis > ribosome biogenesis > rRNA biosynthesis > rRNA transcription > regulatory protein (MAS2)
Zea mays, MapMan bin assignment (MapMan store resource 537)

Identifier: 17.1.1.1.3
Parent bin: Protein biosynthesis > ribosome biogenesis > rRNA biosynthesis > rRNA transcription

Genes assigned to this bin (1):
- LOC100191706 (uncharacterized LOC100191706)
